spermidine biosynthesis I

Organism: Sphagnum fallax
Source: SfallaxCyc enzyme list, placed on PMN pathways by enzyme name (computationally predicted pathway/genome database)

Identifier: BSUBPOLYAMSYN-PWY
Synonyms: arginine degradation to spermidine; spermidine biosynthesis
Pathway class: Spermidine Biosynthesis
Part of: L-methionine salvage cycle I (bacteria and plants); superpathway of polyamine biosynthesis II; superpathway of polyamine biosynthesis
Linked pathways: putrescine -> putrescine biosynthesis I -> putrescine biosynthesis III; S-adenosyl-L-methionine -> S-adenosyl-L-methionine biosynthesis
Evidence in the reference record: experimental

Summary (from the reference record of this pathway):
General Information: The polyamines (the most common of which are putrescine, spermidine and spermine) are a group of positively charged organic polycations that are involved in many biological processes, including binding to nucleic acids, stabilizing membranes, and stimulating several enzymes. In plants, polyamines have been involved in senescence and morphogenesis [PMID 11537482]. Their specific molecular functions in vivo are however not yet fully understood. putrescine and spermidine are found in all life forms, and spermine is found mostly in eukaryotes. spermidine is formed by the addition of a propylamine moiety to putrescine, catalyzed by an aminopropyltransferase termed spermidine synthase. The propylamine group is transferred from S-adenosyl 3-(methylthio)propylamine, which is produced by the action of the pyruvoyl-containing enzyme adenosylmethionine decarboxylase. The other product of the aminopropyltransferase reaction is S-methyl-5'-thioadenosine (MTA), which is recycled back to L-methionine.

Reactions in order:
1. S-adenosyl-L-methionine + H+ => S-adenosyl 3-(methylsulfanyl)propylamine + CO2 (EC 4.1.1.50; SAMDECARB-RXN)
   enzyme: S-adenosylmethionine decarboxylase, encoded by Sphfalx18G038600, Sphfalx18G038800
2. putrescine + S-adenosyl 3-(methylsulfanyl)propylamine => H+ + spermidine + S-methyl-5'-thioadenosine (EC 2.5.1.16; SPERMIDINESYN-RXN)
   enzyme: spermidine synthase, encoded by Sphfalx17G093500

Genes (3): Sphfalx18G038600, Sphfalx18G038800, Sphfalx17G093500
